Pyrimidine biosynthesis in Brevefilum fermentans

Genome GCF_900184705.1 (Chloroflexota); 9 of 10 orthologous groups present.

- PyrB, Asparta (COG0540; Hte carbamoyltransferase, catalytic subunit): CFX1CAM_RS02300 (WP_197687149.1, 330 aa)
- AllB, Dihydroorotase (COG0044; EC 3.5.2.3): CFX1CAM_RS01715 (WP_087861351.1, 473 aa), CFX1CAM_RS02305 (WP_269457041.1, 351 aa)
  (S)-dihydroorotate + H2O = N-carbamoyl-L-aspartate + H(+)
- PyrD, Dihydroorotate dehydrogenase (COG0167; EC 1.3.5.2): CFX1CAM_RS01605 (WP_087861329.1, 334 aa), CFX1CAM_RS05625 (WP_157891743.1, 311 aa)
  (S)-dihydroorotate + a quinone = orotate + a quinol
- PyrE, Orotate phosphoribosyltransferase (COG0461; EC 2.4.2.10): CFX1CAM_RS02295 (WP_087861458.1, 479 aa)
  orotidine 5'-phosphate + diphosphate = orotate + 5-phospho-alpha-D-ribose 1-diphosphate
- PyrF, Orotidine-5'-phosphate decarboxylase (COG0284; EC 4.1.1.23): CFX1CAM_RS02295 (WP_087861458.1, 479 aa)
  orotidine 5'-phosphate + H(+) = UMP + CO2
- Adk, Adenylate kinase (COG0563; EC 2.7.4.3): CFX1CAM_RS02685 (WP_087861534.1, 218 aa)
  AMP + ATP = 2 ADP
- PyrH, Uridylate kinase (COG0528; EC 2.7.4.22): CFX1CAM_RS00130 (WP_087861052.1, 243 aa)
  UMP + ATP = UDP + ADP
- Ndk, Nucleoside diphosphate kinase (COG0105; EC 2.7.4.6): CFX1CAM_RS08855 (WP_087862677.1, 332 aa)
  (1) a ribonucleoside 5'-diphosphate + ATP = a ribonucleoside 5'-triphosphate + ADP. (2) a 2'-deoxyribonucleoside 5'-diphosphate + ATP = a 2'-deoxyribonucleoside 5'-triphosphate + ADP
- PyrG, CTP synthase (UTP-ammonia lyase) (COG0504; EC 6.3.4.2): CFX1CAM_RS01490 (WP_087861309.1, 538 aa)
  UTP + L-glutamine + ATP + H2O = CTP + L-glutamate + ADP + phosphate + 2 H(+)
Not found in this genome: PyrC (COG0418)
